A KEGG organism pathway
Organism: Anseongella ginsenosidimutans (Prokaryotes > Bacteria > Bacteroidota > Anseongella)
Derived from the reference map by orthology, which does not show that the pathway is active here.

[Reaction sequence 1 (genes listed for only part of it)]
Step 1: Sulfur-carrier protein => Adenylyl-[sulfur-carrier protein]. Reaction R07459. No gene is listed for this step.
Step 2: Adenylyl-[sulfur-carrier protein] => Thiocarboxy-[sulfur-carrier protein]. Reaction R07461. No gene is listed for this step.
Step 3: New starting compound: L-Tyrosine => Iminoglycine. L-Tyrosine + S-Adenosyl-L-methionine + Reduced acceptor <=> Iminoglycine + 4-Cresol + 5'-Deoxyadenosine + L-Methionine + Acceptor (R10246, EC 4.1.99.19). Catalysed by 2-iminoacetate synthase: thiH (FRZ59_16330).
Step 4: 1-Deoxy-D-xylulose 5-phosphate + Iminoglycine + Thiocarboxy-[sulfur-carrier protein] => 2-[(2R,5Z)-2-Carboxy-4-methylthiazol-5(2H)-ylidene]ethyl phosphate. 1-Deoxy-D-xylulose 5-phosphate + Iminoglycine + Thiocarboxy-[sulfur-carrier protein] <=> 2-[(2R,5Z)-2-Carboxy-4-methylthiazol-5(2H)-ylidene]ethyl phosphate + Sulfur-carrier protein + 2 H2O (R10247, EC 2.8.1.10). Catalysed by thiazole synthase: FRZ59_16325.
Step 5: 2-[(2R,5Z)-2-Carboxy-4-methylthiazol-5(2H)-ylidene]ethyl phosphate => 2-(2-Carboxy-4-methylthiazol-5-yl)ethyl phosphate. Reaction R09977. No gene is listed for this step.
Step 6: New starting compound: Aminoimidazole ribotide => 4-Amino-2-methyl-5-(phosphooxymethyl)pyrimidine. Aminoimidazole ribotide + S-Adenosyl-L-methionine <=> 4-Amino-2-methyl-5-(phosphooxymethyl)pyrimidine + 5'-Deoxyadenosine + L-Methionine + Formate + CO (R03472, EC 4.1.99.17). Catalysed by phosphomethylpyrimidine synthase: thiC (FRZ59_16305).
Step 7: 4-Amino-2-methyl-5-(phosphooxymethyl)pyrimidine => 4-Amino-5-hydroxymethyl-2-methylpyrimidine diphosphate. ATP + 4-Amino-2-methyl-5-(phosphooxymethyl)pyrimidine <=> ADP + 4-Amino-5-hydroxymethyl-2-methylpyrimidine diphosphate (R04509, EC 2.7.4.7). Catalysed by hydroxymethylpyrimidine/phosphomethylpyrimidine kinase: FRZ59_16315.
Step 8: 4-Amino-5-hydroxymethyl-2-methylpyrimidine diphosphate + 2-(2-Carboxy-4-methylthiazol-5-yl)ethyl phosphate => Thiamin monophosphate. 4-Amino-5-hydroxymethyl-2-methylpyrimidine diphosphate + 2-(2-Carboxy-4-methylthiazol-5-yl)ethyl phosphate <=> Thiamin monophosphate + Diphosphate + CO2 (R10712, EC 2.5.1.3). Catalysed by thiamine-phosphate pyrophosphorylase: FRZ59_16310, thiE (FRZ59_16320), FRZ59_04995.
Step 9: Thiamin monophosphate => Thiamin diphosphate. ATP + Thiamin monophosphate <=> ADP + Thiamin diphosphate (R00617, EC 2.7.4.16). Catalysed by thiamine-monophosphate kinase: thiL (FRZ59_03920).

[Reaction sequence 2 (genes listed for only part of it)]
Step 1: 5-(2-Hydroxyethyl)-4-methylthiazole => 4-Methyl-5-(2-phosphooxyethyl)thiazole. Reaction R04448. No gene is listed for this step.
Step 2: New starting compound: 4-Amino-5-hydroxymethyl-2-methylpyrimidine => 4-Amino-2-methyl-5-(phosphooxymethyl)pyrimidine. ATP + 4-Amino-5-hydroxymethyl-2-methylpyrimidine <=> ADP + 4-Amino-2-methyl-5-(phosphooxymethyl)pyrimidine (R03471, EC 2.7.1.49). Catalysed by hydroxymethylpyrimidine/phosphomethylpyrimidine kinase: FRZ59_16315.
Step 3: 4-Amino-2-methyl-5-(phosphooxymethyl)pyrimidine => 4-Amino-5-hydroxymethyl-2-methylpyrimidine diphosphate. Reaction R04509 (FRZ59_16315), as in step 7 of reaction sequence 1.
Step 4: 4-Amino-5-hydroxymethyl-2-methylpyrimidine diphosphate + 4-Methyl-5-(2-phosphooxyethyl)thiazole => Thiamin monophosphate. 4-Amino-5-hydroxymethyl-2-methylpyrimidine diphosphate + 4-Methyl-5-(2-phosphooxyethyl)thiazole <=> Diphosphate + Thiamin monophosphate (R03223, EC 2.5.1.3). Catalysed by thiamine-phosphate pyrophosphorylase: FRZ59_16310, thiE, FRZ59_04995.

[Further reactions]
* Thiamin monophosphate => Thiamine. Thiamin monophosphate + H2O <=> Thiamine + Orthophosphate (R02135, EC 3.1.3.100). Catalysed by ribosome biogenesis GTPase / thiamine phosphate phosphatase: rsgA (FRZ59_07645).
* Thiamin diphosphate => Thiamin monophosphate. Thiamin diphosphate + H2O <=> Thiamin monophosphate + Orthophosphate (R00615, EC 3.6.1.-). Catalysed by ribosome biogenesis GTPase / thiamine phosphate phosphatase: rsgA.
* Thiamin diphosphate => Thiamin triphosphate. Thiamin diphosphate + ADP <=> Thiamin triphosphate + AMP (R11319, EC 2.7.4.3). Catalysed by adenylate kinase: FRZ59_16470.
* D-Glyceraldehyde 3-phosphate + Pyruvate => 1-Deoxy-D-xylulose 5-phosphate. Pyruvate + D-Glyceraldehyde 3-phosphate <=> 1-Deoxy-D-xylulose 5-phosphate + CO2 (R05636, EC 2.2.1.7). Catalysed by 1-deoxy-D-xylulose-5-phosphate synthase: FRZ59_18310.
* [Enzyme]-cysteine + L-Cysteine => [Enzyme]-S-sulfanylcysteine. [Enzyme]-cysteine + L-Cysteine <=> [Enzyme]-S-sulfanylcysteine + L-Alanine (R07460, EC 2.8.1.7). Catalysed by cysteine desulfurase: FRZ59_10350, FRZ59_13135.

Name of this pathway: Thiamine metabolism - Anseongella ginsenosidimutans
KEGG pathway agd00730
Class: Metabolism > Metabolism of cofactors and vitamins
